Organism: Probosciger aterrimus. Proteins placed by automatic annotation (unreviewed entries).

Member: [heparan sulfate]-glucosamine N-sulfotransferase (EC 2.8.2.8). Genes: Ndst1 (PROATE_R05909, A0A7K5F873)
  alpha-D-glucosaminyl-[heparan sulfate](n) + 3'-phosphoadenylyl sulfate = N-sulfo-alpha-D-glucosaminyl-[heparan sulfate](n) + adenosine 3',5'-bisphosphate + 2 H(+) [RHEA:21980]
Member: protein xylosyltransferase (EC 2.4.2.26). Genes: Xylt2 (PROATE_R07460, A0A7K5F683), Xylt1 (PROATE_R02816, A0A7K5FIC8)
  L-seryl-[protein] + UDP-alpha-D-xylose = 3-O-(beta-D-xylosyl)-L-seryl-[protein] + UDP + H(+) [RHEA:50192]
Other members. Genes: Ndst2 (PROATE_R06008, A0A7K5F1K3), Ndst4 (PROATE_R00499, A0A7K5FB77)

Pathway: heparan sulfate biosynthesis (glycan metabolism) in Probosciger aterrimus.
